# Purine metabolism - Candidatus Electrothrix scaldis
KEGG pathway esd00230
Organism: Candidatus Electrothrix scaldis (Prokaryotes > Bacteria > Thermodesulfobacteriota > Electrothrix)
Derived from the reference map by orthology, which does not show that the pathway is active here.
Class: Metabolism > Nucleotide metabolism

[De novo purine biosynthesis, PRPP + glutamine => IMP (module M00048, partly present)]
1) 5-Phospho-alpha-D-ribose 1-diphosphate + L-Glutamine => 5-Phosphoribosylamine. 5-Phosphoribosylamine + Diphosphate + L-Glutamate <=> L-Glutamine + 5-Phospho-alpha-D-ribose 1-diphosphate + H2O (R01072, EC 2.4.2.14). Catalysed by amidophosphoribosyltransferase: purF (SD837_14435).
2) 5-Phosphoribosylamine => 5'-Phosphoribosylglycinamide. ATP + 5-Phosphoribosylamine + Glycine <=> ADP + Orthophosphate + 5'-Phosphoribosylglycinamide (R04144, EC 6.3.4.13). Catalysed by phosphoribosylamine---glycine ligase: purD (SD837_07515).
3) 5'-Phosphoribosylglycinamide => 5'-Phosphoribosyl-N-formylglycinamide. 10-Formyltetrahydrofolate + 5'-Phosphoribosylglycinamide <=> Tetrahydrofolate + 5'-Phosphoribosyl-N-formylglycinamide (R04325, EC 2.1.2.2). Catalysed by phosphoribosylglycinamide formyltransferase 1: SD837_03355.
4) 5'-Phosphoribosyl-N-formylglycinamide => 2-(Formamido)-N1-(5'-phosphoribosyl)acetamidine. ATP + 5'-Phosphoribosyl-N-formylglycinamide + L-Glutamine + H2O <=> ADP + Orthophosphate + 2-(Formamido)-N1-(5'-phosphoribosyl)acetamidine + L-Glutamate (R04463, EC 6.3.5.3). Catalysed by phosphoribosylformylglycinamidine synthase: purL (SD837_05705).
5) 2-(Formamido)-N1-(5'-phosphoribosyl)acetamidine => Aminoimidazole ribotide. ATP + 2-(Formamido)-N1-(5'-phosphoribosyl)acetamidine <=> ADP + Orthophosphate + Aminoimidazole ribotide (R04208, EC 6.3.3.1). Catalysed by phosphoribosylformylglycinamidine cyclo-ligase: purM (SD837_14895).
6) Aminoimidazole ribotide => 5-Carboxyamino-1-(5-phospho-D-ribosyl)imidazole. Reaction R07404. No gene is listed for this step.
7) 5-Carboxyamino-1-(5-phospho-D-ribosyl)imidazole <=> 1-(5-Phospho-D-ribosyl)-5-amino-4-imidazolecarboxylate (R07405, EC 5.4.99.18). Catalysed by 5-(carboxyamino)imidazole ribonucleotide mutase: SD837_06990.
8) 1-(5-Phospho-D-ribosyl)-5-amino-4-imidazolecarboxylate <=> 1-(5'-Phosphoribosyl)-5-amino-4-(N-succinocarboxamide)-imidazole. ATP + 1-(5-Phospho-D-ribosyl)-5-amino-4-imidazolecarboxylate + L-Aspartate <=> ADP + Orthophosphate + 1-(5'-Phosphoribosyl)-5-amino-4-(N-succinocarboxamide)-imidazole (R04591, EC 6.3.2.6). Catalysed by phosphoribosylaminoimidazole-succinocarboxamide synthase: SD837_17025.
9) 1-(5'-Phosphoribosyl)-5-amino-4-(N-succinocarboxamide)-imidazole <=> 1-(5'-Phosphoribosyl)-5-amino-4-imidazolecarboxamide. 1-(5'-Phosphoribosyl)-5-amino-4-(N-succinocarboxamide)-imidazole <=> Fumarate + 1-(5'-Phosphoribosyl)-5-amino-4-imidazolecarboxamide (R04559, EC 4.3.2.2). Catalysed by adenylosuccinate lyase: purB (SD837_11835).
10) 1-(5'-Phosphoribosyl)-5-amino-4-imidazolecarboxamide => 1-(5'-Phosphoribosyl)-5-formamido-4-imidazolecarboxamide. 10-Formyltetrahydrofolate + 1-(5'-Phosphoribosyl)-5-amino-4-imidazolecarboxamide <=> Tetrahydrofolate + 1-(5'-Phosphoribosyl)-5-formamido-4-imidazolecarboxamide (R04560, EC 2.1.2.3). Catalysed by phosphoribosylaminoimidazolecarboxamide formyltransferase / IMP cyclohydrolase: SD837_01835.
11) 1-(5'-Phosphoribosyl)-5-formamido-4-imidazolecarboxamide <=> IMP. IMP + H2O <=> 1-(5'-Phosphoribosyl)-5-formamido-4-imidazolecarboxamide (R01127, EC 3.5.4.10). Catalysed by phosphoribosylaminoimidazolecarboxamide formyltransferase / IMP cyclohydrolase: SD837_01835.

[Adenine ribonucleotide degradation, AMP => Urate (module M00958, partly present)]
1) AMP => IMP. Reaction R00181. No gene is listed for this step.
2) IMP => Inosine. IMP + H2O <=> Inosine + Orthophosphate (R01126, EC 3.1.3.-). Catalysed by GMP/IMP 5'-nucleotidase: SD837_04020.
3) From the substrate of step 1: AMP => Adenosine. Reaction R00183. No gene is listed for this step.
4) Adenosine => Inosine. Adenosine + H2O <=> Inosine + Ammonia (R01560, EC 3.5.4.4). Catalysed by adenosine deaminase: SD837_11785; purine-nucleoside/S-methyl-5'-thioadenosine phosphorylase / adenosine deaminase: pgeF (SD837_11045).
5) Inosine <=> Hypoxanthine. Inosine + Orthophosphate <=> Hypoxanthine + alpha-D-Ribose 1-phosphate (R01863, EC 2.4.2.1). Catalysed by purine-nucleoside phosphorylase: SD837_08900; purine-nucleoside/S-methyl-5'-thioadenosine phosphorylase / adenosine deaminase: pgeF; purine/pyrimidine-nucleoside phosphorylase: SD837_08640.
6) Hypoxanthine => Xanthine. Hypoxanthine + NAD+ + H2O <=> Xanthine + NADH + H+ (R01768, EC 1.17.1.4). Catalysed by xanthine dehydrogenase small subunit: SD837_09310; xanthine dehydrogenase large subunit: SD837_09305.
7) Xanthine => Urate. Xanthine + NAD+ + H2O <=> Urate + NADH + H+ (R02103, EC 1.17.1.4). Catalysed by xanthine dehydrogenase small subunit: SD837_09310; xanthine dehydrogenase large subunit: SD837_09305.

[Guanine ribonucleotide biosynthesis, IMP => GDP,GTP (module M00050, partly present)]
1) IMP => Xanthosine 5'-phosphate. IMP + NAD+ + H2O <=> Xanthosine 5'-phosphate + NADH + H+ (R01130, EC 1.1.1.205). Catalysed by IMP dehydrogenase: guaB (SD837_15045).
2) Xanthosine 5'-phosphate => GMP. ATP + Xanthosine 5'-phosphate + Ammonia <=> AMP + Diphosphate + GMP (R01230, EC 6.3.5.2). Catalysed by GMP synthase (glutamine-hydrolysing): guaA (SD837_15050). Alternatively: ATP + Xanthosine 5'-phosphate + L-Glutamine + H2O <=> AMP + Diphosphate + GMP + L-Glutamate (R01231, EC 6.3.5.2). Catalysed by GMP synthase (glutamine-hydrolysing): guaA.
3) GMP <=> GDP. ATP + GMP <=> ADP + GDP (R00332, EC 2.7.4.8). Catalysed by guanylate kinase: gmk (SD837_11195).
4) GDP <=> GTP. Reaction R00330. No gene is listed for this step.

[Adenine ribonucleotide biosynthesis, IMP => ADP,ATP (module M00049, partly present)]
1) IMP => N6-(1,2-Dicarboxyethyl)-AMP. GTP + IMP + L-Aspartate <=> GDP + Orthophosphate + N6-(1,2-Dicarboxyethyl)-AMP (R01135, EC 6.3.4.4). Catalysed by adenylosuccinate synthase: SD837_08435, SD837_13040.
2) N6-(1,2-Dicarboxyethyl)-AMP => AMP. N6-(1,2-Dicarboxyethyl)-AMP <=> Fumarate + AMP (R01083, EC 4.3.2.2). Catalysed by adenylosuccinate lyase: purB.
3) AMP <=> ADP. ATP + AMP <=> 2 ADP (R00127, EC 2.7.4.3). Catalysed by adenylate kinase: SD837_06070, SD837_17020.
4) ADP <=> ATP. Reaction R00331. No gene is listed for this step.

[Guanine ribonucleotide degradation, GMP => Urate (module M00959, partly present)]
1) GMP => Guanosine. GMP + H2O <=> Guanosine + Orthophosphate (R01227, EC 3.1.3.-). Catalysed by GMP/IMP 5'-nucleotidase: SD837_04020.
2) Guanosine <=> Guanine. Guanosine + Orthophosphate <=> Guanine + alpha-D-Ribose 1-phosphate (R02147, EC 2.4.2.1). Catalysed by purine-nucleoside phosphorylase: SD837_08900; purine-nucleoside/S-methyl-5'-thioadenosine phosphorylase / adenosine deaminase: pgeF; purine/pyrimidine-nucleoside phosphorylase: SD837_08640.
3) Guanine => Xanthine. Reaction R01676. No gene is listed for this step.
4) Xanthine => Urate. Reaction R02103 (SD837_09310, SD837_09305), as in step 7 of module M00958.

[Further reactions]
D-Ribose 5-phosphate => 5-Phospho-alpha-D-ribose 1-diphosphate. ATP + D-Ribose 5-phosphate <=> AMP + 5-Phospho-alpha-D-ribose 1-diphosphate (R01049, EC 2.7.6.1). Catalysed by ribose-phosphate pyrophosphokinase: prs (SD837_16210), SD837_18205.
Adenine => Hypoxanthine. Adenine + H2O <=> Hypoxanthine + Ammonia (R01244, EC 3.5.4.2). Catalysed by adenine deaminase: ade (SD837_06490).
Hypoxanthine => IMP. IMP + Diphosphate <=> Hypoxanthine + 5-Phospho-alpha-D-ribose 1-diphosphate (R01132, EC 2.4.2.8). Catalysed by hypoxanthine phosphoribosyltransferase: hpt (SD837_17440).
Adenine <=> Deoxyadenosine. Deoxyadenosine + Orthophosphate <=> Adenine + 2-Deoxy-D-ribose 1-phosphate (R02557, EC 2.4.2.1). Catalysed by purine-nucleoside phosphorylase: SD837_08900.
dAMP <=> dADP. ATP + dAMP <=> ADP + dADP (R01547, EC 2.7.4.3). Catalysed by adenylate kinase: SD837_06070, SD837_17020.
Deoxyadenosine => Deoxyinosine. Deoxyadenosine + H2O <=> Deoxyinosine + Ammonia (R02556, EC 3.5.4.4). Catalysed by adenosine deaminase: SD837_11785.
Deoxyinosine <=> Hypoxanthine. Deoxyinosine + Orthophosphate <=> Hypoxanthine + 2-Deoxy-D-ribose 1-phosphate (R02748, EC 2.4.2.1). Catalysed by purine-nucleoside phosphorylase: SD837_08900.
Adenosine <=> Adenine. Adenosine + Orthophosphate <=> Adenine + alpha-D-Ribose 1-phosphate (R01561, EC 2.4.2.1). Catalysed by purine-nucleoside phosphorylase: SD837_08900; purine-nucleoside/S-methyl-5'-thioadenosine phosphorylase / adenosine deaminase: pgeF; purine/pyrimidine-nucleoside phosphorylase: SD837_08640.
Xanthine => Xanthosine 5'-phosphate. Xanthosine 5'-phosphate + Diphosphate <=> Xanthine + 5-Phospho-alpha-D-ribose 1-diphosphate (R02142, EC 2.4.2.8). Catalysed by hypoxanthine phosphoribosyltransferase: hpt.
Xanthosine <=> Xanthine. Xanthosine + Orthophosphate <=> Xanthine + alpha-D-Ribose 1-phosphate (R02297, EC 2.4.2.1). Catalysed by purine-nucleoside phosphorylase: SD837_08900; purine/pyrimidine-nucleoside phosphorylase: SD837_08640.
ADP => dADP. dADP + Thioredoxin disulfide + H2O <=> Thioredoxin + ADP (R02017, EC 1.17.4.1). Catalysed by ribonucleoside-diphosphate reductase alpha chain: SD837_03165.
ATP => AMP. ATP + H2O <=> AMP + Diphosphate (R00087, EC 3.6.1.9). Catalysed by nucleoside triphosphate diphosphatase: SD837_07510.
ATP => 3',5'-Cyclic AMP. ATP <=> 3',5'-Cyclic AMP + Diphosphate (R00089, EC 4.6.1.1). Catalysed by adenylate cyclase: SD837_13360, SD837_15970, SD837_18530.
Guanine => GMP. GMP + Diphosphate <=> Guanine + 5-Phospho-alpha-D-ribose 1-diphosphate (R01229, EC 2.4.2.8). Catalysed by hypoxanthine phosphoribosyltransferase: hpt.
GDP => dGDP. dGDP + Thioredoxin disulfide + H2O <=> GDP + Thioredoxin (R02019, EC 1.17.4.1). Catalysed by ribonucleoside-diphosphate reductase alpha chain: SD837_03165.
dGTP => dGMP. dGTP + H2O <=> dGMP + Diphosphate (R01855, EC 3.6.1.-). Catalysed by XTP/dITP diphosphohydrolase: SD837_03215.
dGMP <=> dGDP. ATP + dGMP <=> ADP + dGDP (R02090, EC 2.7.4.8). Catalysed by guanylate kinase: gmk.
N6-Succino-2-amino-2'-deoxyadenylate => dZMP. N6-Succino-2-amino-2'-deoxyadenylate <=> dZMP + Fumarate (R12851, EC 4.3.2.2). Catalysed by adenylosuccinate lyase: purB.
dZMP => dZDP. dZMP + ATP <=> dZDP + ADP (R12852, EC 2.7.4.8). Catalysed by guanylate kinase: gmk.
Deoxyguanosine <=> Guanine. Deoxyguanosine + Orthophosphate <=> Guanine + 2-Deoxy-D-ribose 1-phosphate (R01969, EC 2.4.2.1). Catalysed by purine-nucleoside phosphorylase: SD837_08900.
dGTP => Deoxyguanosine. dGTP + H2O <=> Deoxyguanosine + Triphosphate (R01856, EC 3.1.5.1). Catalysed by dGTPase: SD837_10495, dgt (SD837_13760).
GTP => GMP. GTP + H2O <=> GMP + Diphosphate (R00426, EC 3.6.1.9). Catalysed by nucleoside triphosphate diphosphatase: SD837_07510.
GTP => Guanosine 3'-diphosphate 5'-triphosphate. ATP + GTP <=> AMP + Guanosine 3'-diphosphate 5'-triphosphate (R00429, EC 2.7.6.5). Catalysed by GTP diphosphokinase / guanosine-3',5'-bis(diphosphate) 3'-diphosphatase: SD837_08360, SD837_19830.
Guanosine 3'-diphosphate 5'-triphosphate <=> Guanosine 3',5'-bis(diphosphate). Guanosine 3'-diphosphate 5'-triphosphate + H2O <=> Guanosine 3',5'-bis(diphosphate) + Orthophosphate (R03409, EC 3.6.1.11, 3.6.1.40). Catalysed by exopolyphosphatase / guanosine-5'-triphosphate,3'-diphosphate pyrophosphatase: ppx (SD837_22370).
Guanosine 3',5'-bis(diphosphate) <=> GDP. Guanosine 3',5'-bis(diphosphate) + H2O <=> GDP + Diphosphate (R00336, EC 3.1.7.2). Catalysed by GTP diphosphokinase / guanosine-3',5'-bis(diphosphate) 3'-diphosphatase: SD837_08360, SD837_19830.
GTP => 3',5'-Cyclic GMP. GTP <=> 3',5'-Cyclic GMP + Diphosphate (R00434, EC 4.6.1.1). Catalysed by adenylate cyclase: SD837_13360, SD837_15970, SD837_18530.
ITP => IMP. ITP + H2O <=> IMP + Diphosphate (R00720, EC 3.6.1.66). Catalysed by XTP/dITP diphosphohydrolase: SD837_03215; nucleoside triphosphate diphosphatase: SD837_07510.
alpha-D-Ribose 1-phosphate <=> D-Ribose 5-phosphate (R01057, EC 5.4.2.2). Catalysed by phosphoglucomutase: pgm (SD837_00895); phosphomannomutase / phosphoglucomutase: SD837_09330.
XTP => Xanthosine 5'-phosphate. XTP + H2O <=> Xanthosine 5'-phosphate + Diphosphate (R02720, EC 3.6.1.66). Catalysed by XTP/dITP diphosphohydrolase: SD837_03215.
dITP => 2'-Deoxyinosine 5'-phosphate. dITP + H2O <=> 2'-Deoxyinosine 5'-phosphate + Diphosphate (R03531, EC 3.6.1.66). Catalysed by XTP/dITP diphosphohydrolase: SD837_03215.
Sulfate => Adenylyl sulfate. ATP + Sulfate <=> Diphosphate + Adenylyl sulfate (R00529, EC 2.7.7.4). Catalysed by sulfate adenylyltransferase: sat (SD837_15305), SD837_20860.

[Modules complete in this genome]
PRPP biosynthesis, ribose-5P => PRPP (M00005)
